Pathway: Alcoholic liver disease - Macrotis lagotis (bilby)
KEGG pathway mlao04936
Organism: Macrotis lagotis (bilby) (Eukaryotes > Animals > Mammals > other Metatheria)
Genes are placed on KEGG's reference pathway by orthology. The organism may not use every step.
Only part of this genome's gene assignments is listed here.
Class: Human Diseases > Endocrine and metabolic disease

[Interactions and regulation (reference wiring, genes placed by orthology)]
- Ethanol activates C1QB.
- TLR4 activates the complex of MYD88 + TIRAP.
- MYD88 activates the complex of IRAK1 + IRAK4.
- The complex of IRAK1 + IRAK4 activates TRAF6.
- TRAF6 activates the complex of MAP3K7 + TAB1 + TAB2.
- The complex of MAP3K7 + TAB1 + TAB2 activates CHUK/IKBKB/IKBKG by phosphorylation.
- CHUK/IKBKB/IKBKG phosphorylates NFKBIA.
- TRAF3 activates the complex of TBK1 + IKBKE.
- NFKB1/RELA has lost its interaction with NFKBIA.
- NFKB1/RELA induces expression of TNF and IL12B.
- IL17RA indirectly activates NFKBIA.
- The complex of RIPK1 + TRADD activates the complex of MAP3K7 + TAB3 + TAB2.
- The complex of MAP3K7 + TAB3 + TAB2 activates CHUK/IKBKB/IKBKG by phosphorylation.
- TRA2A activates LPIN1/LPIN2.
- LPIN1/LPIN2 activates the complex of PPARA + PPARGC1A.
- LPIN1/LPIN2 inhibits SREBF1.
- SREBF1 induces expression of FASN, ACACA and LPIN1/LPIN2.
- The complex of PPARA + PPARGC1A induces expression of CPT1A, ACADVL, 141512319 [ACADM], ACOX1/141492021 [ACOX1_3] and FABP1.
- ADIPOQ activates ADIPOR2/ADIPOR1.
- ADIPOR2/ADIPOR1 indirectly activates Calcium cation.
- Calcium cation activates CAMKK2.
- CAMKK2 activates PRKAA1 group (PRKAA1, PRKAA2, PRKAB2, PRKAB1, PRKAG3, PRKAG2, PRKAG1) by phosphorylation.
- PRKAA1 group activates PPARGC1A and MLYCD by phosphorylation.
- PRKAA1 group inhibits ACACB and ACACA by phosphorylation.
- PRKAA1 group activates NAD+.
- PRKAA1 group indirectly inhibits SREBF1.
- SREBF1 indirectly activates SREBF1.
- Ethanol indirectly inhibits ADIPOR2/ADIPOR1 and PRKAA1 group.
- Ethanol activates NOX4.
- NOX4 activates Reactive oxygen species.
- Reactive oxygen species inhibits AKT1/AKT2/AKT3.
- Reactive oxygen species activates MAP3K5, MAP2K3/MAP2K6 and MAP3K14.
- MAP3K5 activates MAP2K4/MAP2K7.
- MAP2K4/MAP2K7 activates MAPK9/MAPK10/MAPK8 by phosphorylation.
- AKT1/AKT2/AKT3 activates CTNNB1 by phosphorylation.
- AKT1/AKT2/AKT3 inhibits GSK3B by phosphorylation.
- GSK3B inhibits CTNNB1 by phosphorylation.
- CTNNB1 activates TCF7/TCF7L2/LEF1.
- TCF7/TCF7L2/LEF1 induces expression of CCND1.
- MAP2K3/MAP2K6 activates MAPK11 group (MAPK11, MAPK12, MAPK13, MAPK14).
- MAP3K14 activates CHUK/IKBKB/IKBKG.
- NFKBIA has lost its interaction with RELA/NFKB1.
- Acetaldehyde indirectly inhibits PRKAA1 group.
- Malonyl-CoA inhibits CPT1A/CPT1B/CPT1C.
- Reactive oxygen species indirectly inhibits PRKAA1 group.

[Genes]
- 141517248: S-(hydroxymethyl)glutathione dehydrogenase / alcohol dehydrogenase [K00121; EC 1.1.1.284, 1.1.1.1]
- ALDH3A2 (141488842): aldehyde dehydrogenase (NAD+) [K00128; EC 1.2.1.3]
- ALDH1B1 (141500408): aldehyde dehydrogenase (NAD+) [K00128; EC 1.2.1.3]
- ALDH2 (141501607): aldehyde dehydrogenase (NAD+) [K00128; EC 1.2.1.3]
- ALDH9A1 (141512721): aldehyde dehydrogenase family 9 member A1 [K00149; EC 1.2.1.47, 1.2.1.3]
- 141492021: acyl-CoA oxidase [K00232; EC 1.3.3.6]
- ACOX1 (141514069): acyl-CoA oxidase [K00232; EC 1.3.3.6]
- 141512319: acyl-CoA dehydrogenase [K00249; EC 1.3.8.7]
- FASN (141514213): fatty acid synthase, animal type [K00665; EC 2.3.1.85]
- C2 (141523469): complement component 2 [K01332; EC 3.4.21.43]
- MLYCD (141504629): malonyl-CoA decarboxylase [K01578; EC 4.1.1.9]
- ACACB (141501791): acetyl-CoA carboxylase / biotin carboxylase 2 [K01946; EC 6.4.1.2, 6.3.4.14, 2.1.3.15]
- CTNNB1 (141494556): catenin beta 1 [K02105]
- 141517643: caspase 3 [K02187; EC 3.4.22.56]
- CASP3 (141517644): caspase 3 [K02187; EC 3.4.22.56]
- NFKB1 (141517302): nuclear factor NF-kappa-B p105 subunit [K02580]
- TCF7 (141506624): transcription factor 7 [K02620]
- RIPK1 (141496822): receptor-interacting serine/threonine-protein kinase 1 [K02861; EC 2.7.11.1]
- GSK3B (141507171): glycogen synthase kinase 3 beta [K03083; EC 2.7.11.26]
- TNF (141489601): tumor necrosis factor superfamily, member 2 [K03156]
- TRADD (141499951): tumor necrosis factor receptor type 1-associated DEATH domain protein [K03171]
- TRAF3 (141506394): TNF receptor-associated factor 3 [K03174]
- TRAF6 (141518465): TNF receptor-associated factor 6 [K03175; EC 2.3.2.27]
- C1QB (141509013): complement C1q subcomponent subunit B [K03987]
- C4A (141523464): complement component 4 [K03989]
- TAB1 (141515424): TAK1-binding protein 1 [K04403]
- TAB2 (141488070): TAK1-binding protein 2 [K04404]
- MAP3K5 (141488006): mitogen-activated protein kinase kinase kinase 5 [K04426; EC 2.7.11.25]
- MAP3K7 (141487696): mitogen-activated protein kinase kinase kinase 7 [K04427; EC 2.7.11.25]
- MAP2K4 (141514360): mitogen-activated protein kinase kinase 4 [K04430; EC 2.7.12.2]
- MAP2K7 (141501256): mitogen-activated protein kinase kinase 7 [K04431; EC 2.7.12.2]
- MAP2K3 (141501424): mitogen-activated protein kinase kinase 3 [K04432; EC 2.7.12.2]
- MAP2K6 (141514157): mitogen-activated protein kinase kinase 6 [K04433; EC 2.7.12.2]
- MAPK9 (141505911): mitogen-activated protein kinase 8/9/10 (c-Jun N-terminal kinase) [K04440; EC 2.7.11.24]
- MAPK10 (141517534): mitogen-activated protein kinase 8/9/10 (c-Jun N-terminal kinase) [K04440; EC 2.7.11.24]
- MAPK8 (141521017): mitogen-activated protein kinase 8/9/10 (c-Jun N-terminal kinase) [K04440; EC 2.7.11.24]
- MAPK11 (141515526): p38 MAP kinase [K04441; EC 2.7.11.24]
- MAPK12 (141515527): p38 MAP kinase [K04441; EC 2.7.11.24]
- MAPK13 (141523336): p38 MAP kinase [K04441; EC 2.7.11.24]
- MAPK14 (141523339): p38 MAP kinase [K04441; EC 2.7.11.24]
- AKT1 (141506437): RAC serine/threonine-protein kinase [K04456; EC 2.7.11.1]
- AKT2 (141509479): RAC serine/threonine-protein kinase [K04456; EC 2.7.11.1]
- AKT3 (141513246): RAC serine/threonine-protein kinase [K04456; EC 2.7.11.1]
- MAP3K14 (141513988): mitogen-activated protein kinase kinase kinase 14 [K04466; EC 2.7.11.25]
- CHUK (141520783): inhibitor of nuclear factor kappa-B kinase subunit alpha [K04467; EC 2.7.11.10]
- TCF7L2 (141521273): transcription factor 7-like 2 [K04491]
- LEF1 (141517576): lymphoid enhancer-binding factor 1 [K04492]
- CCND1 (141518657): G1/S-specific cyclin-D1 [K04503]
- MYD88 (141496587): myeloid differentiation primary response protein MyD88 [K04729]
- IRAK1 (141503224): interleukin-1 receptor-associated kinase 1 [K04730; EC 2.7.11.1]
- IRAK4 (141493458): interleukin-1 receptor-associated kinase 4 [K04733; EC 2.7.11.1]
- NFKBIA (141506536): NF-kappa-B inhibitor alpha [K04734]
- RELA (141518767): transcription factor p65 [K04735]
- IL17RA (141493515): interleukin 17 receptor A [K05164]
- TIRAP (141508077): toll-interleukin 1 receptor (TIR) domain-containing adaptor protein [K05403]
- TBK1 (141515001): TANK-binding kinase 1 [K05410; EC 2.7.11.10]
- 141499732: interferon alpha-1-like [K05414]
- 141499883: interferon alpha-16-like [K05414]
- 141499931: interferon alpha-16-like [K05414]
- 141499977: interferon alpha-16-like [K05414]
- IL12B (141506075): interleukin 12B [K05425]
- SREBF1 (141503352): sterol regulatory element-binding transcription factor 1 [K07197]
- PRKAA1 (141501698): 5'-AMP-activated protein kinase, catalytic alpha subunit [K07198; EC 2.7.11.31]
- PRKAA2 (141512417): 5'-AMP-activated protein kinase, catalytic alpha subunit [K07198; EC 2.7.11.31]
- PRKAB2 (141488494): 5'-AMP-activated protein kinase, regulatory beta subunit [K07199]
- PRKAB1 (141501719): 5'-AMP-activated protein kinase, regulatory beta subunit [K07199]
- PRKAG3 (141490928): 5'-AMP-activated protein kinase, regulatory gamma subunit [K07200]
- PRKAG2 (141492702): 5'-AMP-activated protein kinase, regulatory gamma subunit [K07200]
- PRKAG1 (141514872): 5'-AMP-activated protein kinase, regulatory gamma subunit [K07200]
- FOXO1 (141508526): forkhead box protein O1 [K07201]
- PPARGC1A (141518045): alpha peroxisome proliferator-activated receptor gamma coactivator 1-alpha [K07202]
- IKBKB (141504197): inhibitor of nuclear factor kappa-B kinase subunit beta [K07209; EC 2.7.11.10]
- IKBKG (141500687): inhibitor of nuclear factor kappa-B kinase subunit gamma [K07210]
- IKBKE (141513055): inhibitor of nuclear factor kappa-B kinase subunit epsilon [K07211; EC 2.7.11.10]
- PPARA (141515572): peroxisome proliferator-activated receptor alpha [K07294]
- ADIPOQ (141488988): adiponectin [K07296]
- ADIPOR2 (141493521): adiponectin receptor [K07297]
- ADIPOR1 (141512983): adiponectin receptor [K07297]
- CAMKK2 (141501538): calcium/calmodulin-dependent protein kinase kinase 2 [K07359; EC 2.7.11.17]
- CYP2E1 (141520796): cytochrome P450 family 2 subfamily E1 [K07415; EC 1.14.14.-]
- FABP1 (141513074): fatty acid-binding protein 1, liver [K08750]
- CPT1A (141518661): carnitine O-palmitoyltransferase 1, liver isoform [K08765; EC 2.3.1.21]
- FOXO3 (141487772): forkhead box protein O3 [K09408]
- ACADVL (141514537): very long chain acyl-CoA dehydrogenase [K09479; EC 1.3.8.9]
- TLR4 (141505679): toll-like receptor 4 [K10160]
- ACACA (141513557): acetyl-CoA carboxylase / biotin carboxylase 1 [K11262; EC 6.4.1.2, 6.3.4.14, 2.1.3.15]
- TAB3 (141506975): TAK1-binding protein 3 [K12793]
- TRA2A (141494371): transformer-2 protein [K12897]
- ALDH7A1 (141502442): aldehyde dehydrogenase family 7 member A1 [K14085; EC 1.2.1.31, 1.2.1.8, 1.2.1.3]
- LPIN1 (141493768): phosphatidate phosphatase LPIN [K15728; EC 3.1.3.4]
- LPIN2 (141498043): phosphatidate phosphatase LPIN [K15728; EC 3.1.3.4]
- CPT1B (141515507): carnitine O-palmitoyltransferase 1, muscle isoform [K19523; EC 2.3.1.21]
- CPT1C (141509867): carnitine O-palmitoyltransferase 1, brain isoform [K19524; EC 2.3.1.21]
- NOX4 (141508450): NADPH oxidase 4 [K21423; EC 1.6.3.-]
